A KEGG organism pathway
Organism: Venturia canescens (Eukaryotes > Animals > Insects > Hymenoptera)
Genes are placed on KEGG's reference pathway by orthology. The organism may not use every step.

Interactions and regulation (reference wiring, genes placed by orthology)
* Key: -> activation, -| inhibition, => induced expression, =| repressed expression, --- binding, -+- dissociation, ..> indirect effect, -/- lost interaction, ... state change.
* nSyb/Syb -> Syx1A/122410254 [STX1B_2_3]
* 122407740 [VAMP4] -> Syx1A/122410254 [STX1B_2_3]
* 122407740 [VAMP4] -> the complex of Syx16 + Vti1a
* Ykt6 -> the complex of Vti1a + Syx8 + Syx7
* Bet1 -> the complex of Sec22 + Membrin + Syx5
* Sec22 -> the complex of Sec20 + Use1 + Syx18

Genes
* Syx1A (122408240): syntaxin-1A isoform X1 [K04560]
* 122410254: syntaxin-1A-like isoform X1 [K08486]
* Syx7 (122417532): syntaxin-12 [K08488]
* Syx16 (122408279): syntaxin-16 [K08489]
* Syx5 (122412049): syntaxin-5 [K08490]
* Syx17 (122417061): syntaxin-17 [K08491]
* Syx18 (122416127): syntaxin-18 [K08492]
* Vti1a (122414188): vesicle transport through interaction with t-SNAREs homolog 1A [K08493]
* Gos28 (122419299): Golgi SNAP receptor complex member 1 [K08495]
* Membrin (122408750): Golgi SNAP receptor complex member 2 isoform X1 [K08496]
* Sec20 (122406430): vesicle transport protein SEC20 [K08497]
* Syx8 (122416348): syntaxin-8 [K08501]
* Bet1 (122414905): BET1 homolog isoform X1 [K08504]
* Use1 (122412796): vesicle transport protein USE1 [K08507]
* Snap29 (122405904): synaptosomal-associated protein 29 [K08509]
* nSyb (122413153): vesicle-associated membrane protein 2 isoform X1 [K13504]
* Syb (122414178): vesicle-associated membrane protein 2-like [K13504]
* 122407740: synaptobrevin homolog 1-like [K08513]
* Vamp7 (122417109): vesicle-associated membrane protein 7 isoform X1 [K08515]
* Ykt6 (122409011): synaptobrevin homolog YKT6 isoform X1 [K08516]
* Sec22 (122411505): vesicle-trafficking protein SEC22b-B [K08517]

This pathway is SNARE interactions in vesicular transport - Venturia canescens.
KEGG pathway vcan04130
Class: Genetic Information Processing > Folding, sorting and degradation
